1,4-dihydroxy-2-naphthoate biosynthesis in Knoellia subterranea KCTC 19937

Class: Quinol/quinone metabolism. Proteins placed by automatic annotation (unreviewed entries).

Sub-pathway: 1,4-dihydroxy-2-naphthoate from chorismate
Step 2 of 7: 2-succinyl-5-enolpyruvyl-6-hydroxy-3-cyclohexene-1-carboxylic-acid synthase (EC 2.2.1.9). Genes: menD (N803_10700, A0A0A0JRI8)
  isochorismate + 2-oxoglutarate + H(+) = 5-enolpyruvoyl-6-hydroxy-2-succinyl-cyclohex-3-ene-1-carboxylate + CO2 [RHEA:25593]
Step 4 of 7: o-succinylbenzoate synthase (EC 4.2.1.113). Genes: menC (N803_10620, A0A0A0JM42)
  (1R,6R)-6-hydroxy-2-succinyl-cyclohexa-2,4-diene-1-carboxylate = 2-succinylbenzoate + H2O [RHEA:10196]
Step 6 of 7: 1,4-dihydroxy-2-naphthoyl-CoA synthase (EC 4.1.3.36). Genes: menB (N803_10590, A0A0A0JN56)
  2-succinylbenzoyl-CoA + H(+) = 1,4-dihydroxy-2-naphthoyl-CoA + H2O [RHEA:26562]

Not placed at a step:
Other members. Genes: N803_00555 (A0A0A0JSM4)
